Protoheme biosynthesis in Devosia marina

Class: Porphyrin-containing compound metabolism. Proteins placed by automatic annotation (unreviewed entries).

Sub-pathway: protoheme from protoporphyrin-IX
Step 1 of 1: protoporphyrin ferrochelatase (EC 4.98.1.1); coproporphyrin ferrochelatase (EC 4.99.1.9). Genes: hemH (GO014_16615, A0A7X3FU14)
  heme b + 2 H(+) = protoporphyrin IX + Fe(2+) [RHEA:22584]
  Fe-coproporphyrin III + 2 H(+) = coproporphyrin III + Fe(2+) [RHEA:49572]
